UDP-alpha-D-glucuronate biosynthesis in Sulfitobacter sediminilitoris

Class: Nucleotide-sugar biosynthesis. Proteins placed by automatic annotation (unreviewed entries).

Sub-pathway: UDP-alpha-D-glucuronate from UDP-alpha-D-glucose
Step 1 of 1: UDP-glucose 6-dehydrogenase (EC 1.1.1.22). Genes: GV827_14915 (A0A6P0CEA5)
  UDP-alpha-D-glucose + 2 NAD(+) + H2O = UDP-alpha-D-glucuronate + 2 NADH + 3 H(+) [RHEA:23596]
